# Cell division > cell cycle organisation > sister chromatid separation > cohesin establishment > cohesin cofactor (PDS5)

Organism: Oryza sativa Japonica Group
Source: MapMan bin assignment (MapMan store resource 541)

Genes assigned to this bin (5):
LOC4329966, LOC4324928, LOC4336311, LOC9268318, LOC4335488

Identifier: 13.2.5.3.2
Parent bin: Cell division > cell cycle organisation > sister chromatid separation > cohesin establishment
